PRPP biosynthesis I

Organism: Beta vulgaris
Source: Plant Reactome R-BVU-1119278

Inferred computationally, by protein orthology, from the curated rice pathway; names of forms and residue numbers follow that pathway's proteins.

Parent pathway: Nucleotide metabolism

Steps:

Step 1: ribose-phosphate diphosphokinase
Inputs: ATP + R5P
Outputs: AMP + PRPP
Compartment: cytosol
Catalyst: ribose phosphate diphosphokinase, ribose phosphate diphosphokinase activity (EC 2.7.6.1)
Where:
  R5P = D-ribofuranose 5-phosphate(2-)
  PRPP = 5-O-phosphonato-alpha-D-ribofuranosyl diphosphate(5-)
  ribose phosphate diphosphokinase = any of LOC104897275, LOC104905206, LOC104902952

Genes (3): LOC104897275, LOC104902952, LOC104905206